MapMan bin: Solute transport > primary active transport > P-type ATPase superfamily > P2 family > P2B-type calcium cation-transporting ATPase (ACA)
Species: Chlamydomonas reinhardtii
Database: MapMan bin assignment (PLAZA 5.0)
Identifier: 24.1.2.2.2
Parent bin: Solute transport > primary active transport > P-type ATPase superfamily > P2 family

Genes assigned to this bin (5):
CHLRE_01g036350v5, CHLRE_02g145100v5, CHLRE_09g388850v5, CHLRE_12g505350v5, CHLRE_16g681750v5
